# RNA processing > mRNA silencing > miRNA pathway > DCL1-HYL1 miRNA biogenesis complex

Organism: Physcomitrium patens
Source: MapMan bin assignment (PLAZA 5.0)

RNA processing > mRNA silencing > miRNA pathway > DCL1-HYL1 miRNA biogenesis complex > endoribonuclease component DCL1 (2):
- LOC112278919 (endoribonuclease Dicer homolog 1)
- Pp3c1_24950

RNA processing > mRNA silencing > miRNA pathway > DCL1-HYL1 miRNA biogenesis complex > component SERRATE (3):
- LOC112277410 (serrate RNA effector molecule)
- LOC112293593 (serrate RNA effector molecule)
- Pp3c11_5370

RNA processing > mRNA silencing > miRNA pathway > DCL1-HYL1 miRNA biogenesis complex > component TOUGH (1):
- LOC112283852 (G patch domain-containing protein TGH)

Identifier: 16.9.2.1
Parent bin: RNA processing > mRNA silencing > miRNA pathway
Child terms with annotated genes: RNA processing > mRNA silencing > miRNA pathway > DCL1-HYL1 miRNA biogenesis complex > endoribonuclease component DCL1 (2); RNA processing > mRNA silencing > miRNA pathway > DCL1-HYL1 miRNA biogenesis complex > component SERRATE (3); RNA processing > mRNA silencing > miRNA pathway > DCL1-HYL1 miRNA biogenesis complex > component TOUGH (1)
